AGORA2 Ruminococcus gnavus ATCC 29149: Peptide metabolism
Organism: Ruminococcus gnavus ATCC 29149
18 reactions and 3 genes.

1. Hydrolysis of L-alanyl-L-aspartate (ALAASP1c), EC 3.4.11.23
   L-alanyl-L-aspartate + H2O <-> L-alanine + L-aspartate  (cytosol)
   Genes: 411470.6.peg.1103 or 411470.6.peg.1632 or 411470.6.peg.2676
   MetaNetX MNXR63966

2. Hydrolysis of L-alanyl-L-glutamine (ALAGLN1c), EC 3.4.11.23
   L-alanyl-L-glutamine + H2O <-> L-alanine + L-glutamine  (cytosol)
   Genes: 411470.6.peg.1103 or 411470.6.peg.1632 or 411470.6.peg.2676
   MetaNetX MNXR63967

3. Hydrolysis of L-alanyl-L-glutamate (ALAGLU1c), EC 3.4.11.23
   L-alanyl-L-glutamate + H2O <-> L-alanine + L-glutamate  (cytosol)
   Genes: 411470.6.peg.1103 or 411470.6.peg.1632 or 411470.6.peg.2676
   MetaNetX MNXR46338

4. Hydrolysis of L-alanylglycine (ALAGLY1c), EC 3.4.11.23
   L-alanylglycine + H2O <-> L-alanine + Glycine  (cytosol)
   Genes: 411470.6.peg.1103 or 411470.6.peg.1632 or 411470.6.peg.2676
   MetaNetX MNXR63968

5. Hydrolysis of L-alanyl-L-histidine (ALAHIS1c), EC 3.4.11.23
   L-alanyl-L-histidine + H2O <-> L-alanine + L-histidine  (cytosol)
   Genes: 411470.6.peg.1103 or 411470.6.peg.1632 or 411470.6.peg.2676
   MetaNetX MNXR63969

6. Hydrolysis of L-alanyl-L-leucine (ALALEU1c), EC 3.4.11.23
   L-alanyl-L-leucine + H2O <-> L-alanine + L-leucine  (cytosol)
   Genes: 411470.6.peg.1103 or 411470.6.peg.1632 or 411470.6.peg.2676
   MetaNetX MNXR14387

7. Hydrolysis of L-alanyl-L-threonine (ALATHR1c), EC 3.4.11.23
   L-alanyl-L-threonine + H2O <-> L-alanine + L-threonine  (cytosol)
   Genes: 411470.6.peg.1103 or 411470.6.peg.1632 or 411470.6.peg.2676
   MetaNetX MNXR80879

8. Hydrolysis of L-methionyl-L-alanine (METALA1c), EC 3.4.11.23
   H2O + L-methionyl-L-alanine <-> L-alanine + L-methionine  (cytosol)
   Genes: 411470.6.peg.1103 or 411470.6.peg.1632 or 411470.6.peg.2676
   MetaNetX MNXR80876

9. Hydrolysis of Glycyl-L-methionine (GLYMET1c), EC 3.4.11.23
   Glycyl-L-methionine + H2O <-> Glycine + L-methionine  (cytosol)
   Genes: 411470.6.peg.1103 or 411470.6.peg.1632 or 411470.6.peg.2676
   MetaNetX MNXR63965

10. Hydrolysis of Glycyl-L-asparagine (GLYASN1c), EC 3.4.11.23
   Glycyl-L-asparagine + H2O <-> L-asparagine + Glycine  (cytosol)
   Genes: 411470.6.peg.1103 or 411470.6.peg.1632 or 411470.6.peg.2676
   MetaNetX MNXR63971

11. Hydrolysis of Glycyl-L-aspartate (GLYASP1c), EC 3.4.11.23
   Glycyl-L-aspartate + H2O <-> L-aspartate + Glycine  (cytosol)
   Genes: 411470.6.peg.1103 or 411470.6.peg.1632 or 411470.6.peg.2676
   MetaNetX MNXR63975

12. Hydrolysis of Glycyl-L-glutamine (GLYGLN1c), EC 3.4.11.23
   Glycyl-L-glutamine + H2O <-> L-glutamine + Glycine  (cytosol)
   Genes: 411470.6.peg.1103 or 411470.6.peg.1632 or 411470.6.peg.2676
   MetaNetX MNXR63972

13. Hydrolysis of Glycyl-L-glutamate (GLYGLU1c), EC 3.4.11.23
   Glycyl-L-glutamate + H2O <-> L-glutamate + Glycine  (cytosol)
   Genes: 411470.6.peg.1103 or 411470.6.peg.1632 or 411470.6.peg.2676
   MetaNetX MNXR63973

14. Hydrolysis of Glycylleucine (GLYLEUHYDROc), EC 3.4.11.2
   Glycylleucine + H2O <-> Glycine + L-leucine  (cytosol)
   Genes: 411470.6.peg.1103 or 411470.6.peg.1632 or 411470.6.peg.2676
   MetaNetX MNXR100349

15. Hydrolysis of Glycylphenylalanine (GLYPHEHYc), EC 3.4.11.2
   Glycylphenylalanine + H2O <-> Glycine + L-phenylalanine  (cytosol)
   Genes: 411470.6.peg.1103 or 411470.6.peg.1632 or 411470.6.peg.2676
   MetaNetX MNXR100357

16. Hydrolysis of Prolylglycine (GLYPROPRO1c), EC 3.4.13.18
   Glycylproline + H2O <-> Glycine + L-proline  (cytosol)
   Genes: 411470.6.peg.1103 or 411470.6.peg.1632 or 411470.6.peg.2676
   MetaNetX MNXR100360

17. Hydrolysis of Glycyl-L-tyrosine (GLYTYR1c), EC 3.4.11.23
   Glycyl-L-tyrosine + H2O <-> Glycine + L-tyrosine  (cytosol)
   Genes: 411470.6.peg.1103 or 411470.6.peg.1632 or 411470.6.peg.2676
   MetaNetX MNXR29607

18. Gly-Cys aminopeptidase (AMPTASEGC)
   Gly-Cys + H2O -> L-cysteine + Glycine  (cytosol)
   Genes: 411470.6.peg.1103 or 411470.6.peg.1632 or 411470.6.peg.2676
   MetaNetX MNXR29604